One subsystem of KBase model GCF_001660045.1, a genome-scale metabolic model of Streptomyces parvulus: 6 reactions and 8 genes.
The model file names no subsystems; reactions are grouped by the subsystem or pathway that their identifiers have in BiGG, VMH, KEGG or MetaCyc, so a group may be only a fragment of its pathway.

1. D-xylose aldose-ketose-isomerase, EC 5.3.1.5
   Xylose <=> D-Lyxulose  (cytosol)
   Genes: xylA [Spa2297_RS04205]

2. ATP:D-xylulose 5-phosphotransferase, EC 2.7.1.17
   ATP + D-Lyxulose <=> ADP + H+ + D-Xylulose5-phosphate  (cytosol)
   Genes: xylB [Spa2297_RS04210]

3. UTP:alpha-D-glucose-1-phosphate uridylyltransferase, EC 2.7.7.9
   UTP + Glucose-1-phosphate <=> PPi + UDP-glucose  (cytosol)
   Genes: galU [Spa2297_RS13855]

4. 2,5-dioxopentanoate:NADP+ 5-oxidoreductase, EC 1.2.1.26, 1.2.1.3
   H2O + NADP + 2,5-Dioxopentanoate => NADPH + 2-Oxoglutarate + 2 H+  (cytosol)
   Genes: Spa2297_RS07475 and Spa2297_RS33675

5. ATP:L-xylulose 1-phosphotransferase, EC 2.7.1.5
   ATP + L-Lyxulose <=> ADP + H+ + L-Xylulose 1-phosphate  (cytosol)
   Genes: Spa2297_RS29640

6. L-Arabitol:NADP+ 1-oxidoreductase, EC 1.1.1.21
   NADP + L-Lyxitol <=> NADPH + H+ + L-Arabinose  (cytosol)
   Genes: Spa2297_RS27265 and Spa2297_RS01915

Subsystem: Pentose and glucuronate interconversions